5-methoxycarbonylmethyl-2-thiouridine-tRNA biosynthesis in Gasterosteus aculeatus aculeatus

Class: tRNA modification. Proteins placed by automatic annotation (unreviewed entries).

Member: tRNA carboxymethyluridine synthase (EC 2.3.1.311). Genes: ENSGACG00000004427.2 (G3NKK1)
  uridine(34) in tRNA + acetyl-CoA + S-adenosyl-L-methionine + H2O = 5-(carboxymethyl)uridine(34) in tRNA + 5'-deoxyadenosine + L-methionine + CoA + 2 H(+) [RHEA:61020]
Other members. Genes: CTU2 (G3NDC3), ENSGACG00000005913.2 (G3NR60), ENSGACG00000006965.2 (G3NV64), ENSGACG00000012632.2 (G3PGH7), ENSGACG00000016032.2 (G3PU70), ENSGACG00000016803.2 (G3PX47), URM1 (G3PZD9), ENSGACG00000019400.2 (G3Q6Y2)
